Organism: Schrenkiella parvula
Source: MapMan bin assignment (PLAZA 5.0)

Genes assigned to this bin (4):
Sp1g27500, Sp4g04040, Sp6g19840, Sp6g35160

MapMan bin: Cytoskeleton organisation > microfilament network > actin polymerisation > formin actin filament elongation factor activities > group-II formin
Identifier: 20.2.2.6.2
Parent bin: Cytoskeleton organisation > microfilament network > actin polymerisation > formin actin filament elongation factor activities
